Organism: Sulfuriferula nivalis. Proteins placed by automatic annotation (unreviewed entries).

Member: preQ1 synthase (EC 1.7.1.13). Genes: queF (SFSGTM_22310, A0A809S9U4)
  7-aminomethyl-7-carbaguanine + 2 NADP(+) = 7-cyano-7-carbaguanine + 2 NADPH + 3 H(+) [RHEA:13409]
Member: tRNA-guanosine(34) preQ1 transglycosylase (EC 2.4.2.29). Genes: tgt (SFSGTM_21640, A0A809RIN0)
  7-aminomethyl-7-carbaguanine + guanosine(34) in tRNA = 7-aminomethyl-7-carbaguanosine(34) in tRNA + guanine [RHEA:24104]
Member: S-adenosylmethionine:tRNA ribosyltransferase-isomerase (EC 2.4.99.17). Genes: queA (SFSGTM_21630, A0A809RIX7)
  7-aminomethyl-7-carbaguanosine(34) in tRNA + S-adenosyl-L-methionine = epoxyqueuosine(34) in tRNA + adenine + L-methionine + 2 H(+) [RHEA:32155]
Member: epoxyqueuosine reductase (EC 1.17.99.6). Genes: queG (SFSGTM_06170, A0A809RDR1)
  epoxyqueuosine(34) in tRNA + AH2 = queuosine(34) in tRNA + A + H2O [RHEA:32159]

Pathway: tRNA-queuosine biosynthesis (trna modification) in Sulfuriferula nivalis.
